Organism: Escherichia coli Nissle 1917
Source: ECOL316435-WGSCyc 22.0 (computationally predicted pathway/genome database)

Reactions in order:
1. 5-phospho-α-D-ribose 1-diphosphate + uracil => diphosphate + UMP (EC 2.4.2.9)
   enzyme: Uracil phosphoribosyltransferase, encoded by GNBM-467
2. ATP + UMP => ADP + UDP (EC 2.7.4.22, 2.7.4.14)
   enzyme: Cytidylate kinase, encoded by GNBM-1991
   enzyme: Uridylate kinase, encoded by GNBM-3684
3. UDP + ATP => UTP + ADP (EC 2.7.4.6)
   enzyme: Nucleoside diphosphate kinase, encoded by GNBM-492
4. ATP + UTP + L-glutamine + H2O => 2 H+ + ADP + phosphate + CTP + L-glutamate (EC 6.3.4.2)
   enzyme: CTP synthase, encoded by GNBM-4066

Genes (5): GNBM-467, GNBM-1991, GNBM-3684, GNBM-492, GNBM-4066

Pathway name: superpathway of pyrimidine nucleobases salvage

Identifier: PWY-7208
Pathway class: Pyrimidine Nucleotides Salvage
Sub-pathways: pyrimidine nucleobases salvage I; UTP and CTP de novo biosynthesis
Linked pathways: uracil -> transport
Evidence: computational
